Organism: Oleiphilus messinensis. Proteins placed by automatic annotation (unreviewed entries).

Sub-pathway: XMP from IMP
Step 1 of 1: IMP dehydrogenase (EC 1.1.1.205). Genes: guaB (OLMES_2542, A0A1Y0IAU7)
  IMP + NAD(+) + H2O = XMP + NADH + H(+) [RHEA:11708]

Pathway: XMP biosynthesis via de novo pathway (purine metabolism) in Oleiphilus messinensis.
